# RNA processing > RNA modification > tRNA N6-threonylcarbamoylation > KEOPS/EKC complex

Organism: Chondrus crispus
Source: MapMan bin assignment (Mercator4 X4, Ensembl Plants 39)

RNA processing > RNA modification > tRNA N6-threonylcarbamoylation > KEOPS/EKC complex > KAE1 component (1):
CHC_T00008520001

RNA processing > RNA modification > tRNA N6-threonylcarbamoylation > KEOPS/EKC complex > CGI121 component (1):
- CHC_T00005831001 (hypothetical protein)

Identifier: 16.7.1.2
Parent bin: RNA processing > RNA modification > tRNA N6-threonylcarbamoylation
Child terms with annotated genes: RNA processing > RNA modification > tRNA N6-threonylcarbamoylation > KEOPS/EKC complex > KAE1 component (1); RNA processing > RNA modification > tRNA N6-threonylcarbamoylation > KEOPS/EKC complex > CGI121 component (1)
